Organism: Sulfitobacter undariae. Proteins placed by automatic annotation (unreviewed entries).

Sub-pathway: pyridoxal 5'-phosphate from pyridoxine 5'-phosphate
Step 1 of 1: pyridoxal 5'-phosphate synthase (EC 1.4.3.5). Genes: pdxH (GGR95_001456, A0A7W6E865)
  pyridoxine 5'-phosphate + O2 = pyridoxal 5'-phosphate + H2O2 [RHEA:15149]
  pyridoxamine 5'-phosphate + O2 + H2O = pyridoxal 5'-phosphate + H2O2 + NH4(+) [RHEA:15817]

Pathway: pyridoxal 5'-phosphate salvage (cofactor metabolism) in Sulfitobacter undariae.
